L-serine biosynthesis in Phenylobacterium parvum

Class: Amino-acid biosynthesis. Proteins placed by automatic annotation (unreviewed entries).

Sub-pathway: L-serine from 3-phospho-D-glycerate
Step 1 of 3: phosphoglycerate dehydrogenase (EC 1.1.1.95); 2-oxoglutarate reductase (EC 1.1.1.399). Genes: HYN04_10770 (A0A2Z3HP70)
  (2R)-3-phosphoglycerate + NAD(+) = 3-phosphooxypyruvate + NADH + H(+) [RHEA:12641]
  (R)-2-hydroxyglutarate + NAD(+) = 2-oxoglutarate + NADH + H(+) [RHEA:49612]
Step 2 of 3: phosphoserine transaminase (EC 2.6.1.52). Genes: HYN04_10765 (A0A2Z3HSF2)
  O-phospho-L-serine + 2-oxoglutarate = 3-phosphooxypyruvate + L-glutamate [RHEA:14329]
  4-(phosphooxy)-L-threonine + 2-oxoglutarate = (R)-3-hydroxy-2-oxo-4-phosphooxybutanoate + L-glutamate [RHEA:16573]
Step 3 of 3: phosphoserine phosphatase (EC 3.1.3.3). Genes: serB (HYN04_09360, A0A2Z3HQ76)
  O-phospho-L-serine + H2O = L-serine + phosphate [RHEA:21208]
  O-phospho-D-serine + H2O = D-serine + phosphate [RHEA:24873]
